Gut microbiome atlas model msp_0721: Valine, leucine and isoleucine degradation
Organism: unclassified Bacteroides (metagenomic species pangenome msp_0721)
18 reactions.
The model file names no subsystems; reactions are grouped by the subsystem or pathway that their identifiers have in BiGG, VMH, KEGG or MetaCyc, so a group may be only a fragment of its pathway.

- L-methylmalonyl-CoA <-> Succinyl-CoA in the cytosol. (R)-2-Methyl-3-oxopropanoyl-CoA CoA-carbonylmutase (EC 5.4.99.2), no gene assigned.
- 2-Oxoglutarate + L-Leucine <-> L-Glutamate + 4MOP in the cytosol. L-Leucine:2-oxoglutarate aminotransferase (EC 2.6.1.42, 2.6.1.6, 2.6.1.67), no gene assigned.
- 2-Oxoglutarate + L-Valine <-> L-Glutamate + 3-Methyl-2-oxobutanoate in the cytosol. L-Valine:2-oxoglutarate aminotransferase (EC 2.6.1.42, 2.6.1.6), no gene assigned.
- 2-Oxoglutarate + L-Isoleucine <-> L-Glutamate + 3MOP in the cytosol. L-Isoleucine:2-oxoglutarate aminotransferase (EC 2.6.1.42), no gene assigned.
- TPP + H+ + 3MOP -> CO2 + 2-Methyl-1-hydroxybutyl-TPP in the cytosol. rxn07434 (EC 1.2.4.4), no gene assigned.
- Lipoamide + 2-Methyl-1-hydroxybutyl-TPP -> TPP + S-(2-Methylbutanoyl)-dihydrolipoamide-E in the cytosol. rxn07435 (EC 1.2.4.4), no gene assigned.
- TPP + H+ + 3-Methyl-2-oxobutanoate -> CO2 + 2-Methyl-1-hydroxypropyl-TPP in the cytosol. rxn07430 (EC 1.2.4.4), no gene assigned.
- Lipoamide + 2-Methyl-1-hydroxypropyl-TPP -> TPP + S-(2-Methylpropionyl)-dihydrolipoamide in the cytosol. rxn07431 (EC 1.2.4.4), no gene assigned.
- TPP + H+ + 4MOP -> CO2 + 3-Methyl-1-hydroxybutyl-TPP in the cytosol. rxn07432 (EC 1.2.4.4), no gene assigned.
- Lipoamide + 3-Methyl-1-hydroxybutyl-TPP -> TPP + S-(3-Methylbutanoyl)-dihydrolipoamide-E in the cytosol. rxn07433 (EC 1.2.4.4), no gene assigned.
- CoA + 3MOP + 2 Oxidizedferredoxin <-> CO2 + H+ + 2-Methylbutyryl-CoA + 2 Reducedferredoxin in the cytosol. (S)-3-methyl-2-oxopentanoate:ferredoxin oxidoreductase(decarboxylating (EC 1.2.7.7), no gene assigned.
- CoA + 3-Methyl-2-oxobutanoate + 2 Oxidizedferredoxin <-> CO2 + H+ + Isobutyryl-CoA + 2 Reducedferredoxin in the cytosol. 3-methyl-2-oxobutanoate:ferredoxin oxidoreductase(decarboxylating (EC 1.2.7.7), no gene assigned.
- CoA + 4MOP + 2 Oxidizedferredoxin <-> CO2 + H+ + Isovaleryl-CoA + 2 Reducedferredoxin in the cytosol. 4-methyl-2-oxopentanoate:ferredoxin oxidoreductase (decarboxylating (EC 1.2.7.7), no gene assigned.
- ATP + Propionyl-CoA + H2CO3 -> ADP + Phosphate + H+ + D-methylmalonyl-CoA in the cytosol. Propanoyl-CoA:carbon-dioxide ligase (ADP-forming) (EC 6.4.1.3), no gene assigned.
- L-methylmalonyl-CoA <-> D-methylmalonyl-CoA in the cytosol. (R)-2-Methyl-3-oxopropanoyl-CoA 2-epimerase (EC 5.1.99.1), no gene assigned.
- H2O + NAD + 3-Oxo-2-methylpropanoate -> NADH + 2 H+ + Methylmalonate in the cytosol. (S)-Methylmalonate semialdehyde:NAD+ oxidoreductase (EC 1.2.1.3), no gene assigned.
- FADH2 + Dimethylacryloyl-CoA -> FAD + Isovaleryl-CoA in the cytosol. 3-Methylbutanoyl-CoA:(acceptor) 2,3-oxidoreductase (EC 1.3.99.3, 1.3.99.10), no gene assigned.
- ATP + H2CO3 + Dimethylacryloyl-CoA <-> ADP + Phosphate + H+ + 3-Methylglutaconyl-CoA in the cytosol. 3-Methylcrotonoyl-CoA:carbon-dioxide ligase (ADP-forming) (EC 6.4.1.4), no gene assigned.